GMP biosynthesis via salvage pathway in Halomonas eurihalina

Class: Purine metabolism. Proteins placed by automatic annotation (unreviewed entries).

Sub-pathway: GMP from guanine
Step 1 of 1: hypoxanthine phosphoribosyltransferase (EC 2.4.2.8); xanthine phosphoribosyltransferase (EC 2.4.2.22). Genes: gpt (FZZ93_14880, A0A5D9CSH7)
  GMP + diphosphate = guanine + 5-phospho-alpha-D-ribose 1-diphosphate [RHEA:25424]
  IMP + diphosphate = hypoxanthine + 5-phospho-alpha-D-ribose 1-diphosphate [RHEA:17973]
  XMP + diphosphate = xanthine + 5-phospho-alpha-D-ribose 1-diphosphate [RHEA:10800]
